UDP-alpha-D-glucuronate biosynthesis in Actinobacillus ureae ATCC 25976

Class: Nucleotide-sugar biosynthesis. Proteins placed by automatic annotation (unreviewed entries).

Sub-pathway: UDP-alpha-D-glucuronate from UDP-alpha-D-glucose
Step 1 of 1: UDP-glucose 6-dehydrogenase (EC 1.1.1.22). Genes: HMPREF0027_0123 (E8KE56)
  UDP-alpha-D-glucose + 2 NAD(+) + H2O = UDP-alpha-D-glucuronate + 2 NADH + 3 H(+) [RHEA:23596]
